Pathway: Propanoate metabolism - Methanocella arvoryzae
KEGG pathway rci00640
Organism: Methanocella arvoryzae (Prokaryotes > Archaea > Methanobacteriota > Methanocella)
The steps and any description are KEGG's general ones. This genome's genes are matched to them by orthology.
Class: Metabolism > Carbohydrate metabolism

Reactions:
* Propanoyl-CoA <=> Propionyladenylate. Propionyladenylate + CoA <=> AMP + Propanoyl-CoA (R00926, EC 6.2.1.1). Catalysed by acetyl-CoA synthetase: acs-1 (RCIX1692), acs-2 (RRC211).
* Propionyladenylate <=> Propanoate. ATP + Propanoate <=> Diphosphate + Propionyladenylate (R01354, EC 6.2.1.1). Catalysed by acetyl-CoA synthetase: acs-1, acs-2.
* Propanoate <=> Propanoyl-CoA. ATP + Propanoate + CoA <=> ADP + Orthophosphate + Propanoyl-CoA (R00920, EC 6.2.1.13). Catalysed by acetate---CoA ligase (ADP-forming) subunit alpha: acdA (RCIX1774); acetate---CoA ligase (ADP-forming) subunit beta: acdB (RCIX1773); acetate---CoA ligase (ADP-forming): acdAB (RCIX831).
* Propanoyl-CoA => 2-Oxobutanoate. 2 Oxidized ferredoxin + 2-Oxobutanoate + CoA <=> 2 Reduced ferredoxin + Propanoyl-CoA + CO2 + 2 H+ (R01199, EC 1.2.7.1). Catalysed by pyruvate ferredoxin oxidoreductase alpha subunit: porA-1 (RCIX489), porA-2 (RRC107); pyruvate ferredoxin oxidoreductase beta subunit: porB-1 (RCIX490), porB-2 (RRC106); pyruvate ferredoxin oxidoreductase delta subunit: porD-1 (RCIX488), porD-2 (RRC110); pyruvate ferredoxin oxidoreductase gamma subunit: porC-2 (RRC109), porC-1 (RCIX486).
* Enzyme N6-(dihydrolipoyl)lysine => Enzyme N6-(lipoyl)lysine. Enzyme N6-(dihydrolipoyl)lysine + NAD+ <=> Enzyme N6-(lipoyl)lysine + NADH + H+ (R07618, EC 1.8.1.4). Catalysed by dihydrolipoyl dehydrogenase: pdhD (RRC122).

Compounds on the reference map, across all species:
Acetyl-CoA; Succinate; Thiamin diphosphate; Malonyl-CoA; Succinyl-CoA; beta-Alanine; Propanoyl-CoA; 2-Oxobutanoate; Glycerone phosphate; Propanoate; (S)-Lactate; 3-Oxopropanoate; (S)-Lactaldehyde; Propanal; Acrylic acid; Methylglyoxal; Propane-1,2-diol; (S)-Methylmalonyl-CoA; Propynoate; Lactoyl-CoA; Propenoyl-CoA; 3-Hydroxypropanoate; (R)-Methylmalonyl-CoA; Methylmalonate; 2-Methylcitrate; beta-Alanyl-CoA; Propanoyl phosphate; (Z)-But-2-ene-1,2,3-tricarboxylate; (2S,3R)-3-Hydroxybutane-1,2,3-tricarboxylate; Hydroxyacetone; 3-Hydroxypropionyl-CoA; Propane-1-ol; Propionyladenylate; 2-Hydroxybutanoic acid; 3-Oxopropionyl-CoA; (S)-Methylmalonate semialdehyde; Enzyme N6-(lipoyl)lysine; Enzyme N6-(dihydrolipoyl)lysine; 2-(alpha-Hydroxypropyl)thiamine diphosphate; Enzyme N6-(S-propyldihydrolipoyl)lysine; 2-Methyl-trans-aconitate

Related pathways:
* Glycolysis / Gluconeogenesis; Citrate cycle (TCA cycle); Glycine, serine and threonine metabolism; Cysteine and methionine metabolism; Valine, leucine and isoleucine degradation; beta-Alanine metabolism; Pyruvate metabolism; C5-Branched dibasic acid metabolism; Pantothenate and CoA biosynthesis
